Pathway: Oxidative phosphorylation - Halichoeres trimaculatus (threespot wrasse)
KEGG pathway htc00190
Organism: Halichoeres trimaculatus (threespot wrasse) (Eukaryotes > Animals > Fishes > other Teleostei)
Derived from the reference map by orthology, which does not show that the pathway is active here.
Only part of this genome's gene assignments is listed here.
Class: Metabolism > Energy metabolism

[Reactions]
- Succinate + Quinone => Fumarate + Hydroquinone. Quinone + Succinate <=> Hydroquinone + Fumarate (R02164, EC 1.3.5.1). Catalysed by succinate dehydrogenase (ubiquinone) flavoprotein subunit: sdha (141800326); succinate dehydrogenase (ubiquinone) iron-sulfur subunit: sdhb (141796915), 141799458; succinate dehydrogenase (ubiquinone) cytochrome b560 subunit: sdhc (141804441); succinate dehydrogenase (ubiquinone) membrane anchor subunit: sdhdb (141798191).
- Ubiquinone + NADH + H+ => Ubiquinol + NAD+. Ubiquinone + NADH + H+ + 4 H+ <=> Ubiquinol + NAD+ + 4 H+ (R11945, EC 7.1.1.2). Catalysed by NADH dehydrogenase (ubiquinone) Fe-S protein 1: ndufs1 (141786139), 141808179; NADH dehydrogenase (ubiquinone) Fe-S protein 2: ndufs2 (141811017); NADH dehydrogenase (ubiquinone) Fe-S protein 3: ndufs3 (141788382); NADH dehydrogenase (ubiquinone) Fe-S protein 7: ndufs7 (141788564); NADH dehydrogenase (ubiquinone) Fe-S protein 8: ndufs8b (141793511), ndufs8a (141810091); NADH dehydrogenase (ubiquinone) flavoprotein 1: 141801130, ndufv1 (141802968); NADH dehydrogenase (ubiquinone) flavoprotein 2: ndufv2 (141804821).
- Ubiquinone + Succinate <=> Ubiquinol + Fumarate (R13223, EC 1.3.5.1). Catalysed by succinate dehydrogenase (ubiquinone) flavoprotein subunit: sdha; succinate dehydrogenase (ubiquinone) iron-sulfur subunit: sdhb, 141799458.

[Other genes on the map]
- cyc1 (141792262): ubiquinol-cytochrome c reductase cytochrome c1 subunit [K00413]
- uqcrc1 (141790935): ubiquinol-cytochrome c reductase core subunit 1 [K00414]
- uqcrc2b (141785647): ubiquinol-cytochrome c reductase core subunit 2 [K00415]
- uqcrc2a (141809514): ubiquinol-cytochrome c reductase core subunit 2 [K00415]
- uqcrh (141789644): ubiquinol-cytochrome c reductase subunit 6 [K00416]
- 141804523: ubiquinol-cytochrome c reductase subunit 6 [K00416]
- uqcrb (141802603): cytochrome b-c1 complex subunit 7 [K00417]
- uqcrq (141793048): ubiquinol-cytochrome c reductase subunit 8 [K00418]
- uqcr10 (141805938): ubiquinol-cytochrome c reductase subunit 9 [K00419]
- ppa1a (141784810): inorganic pyrophosphatase [K01507; EC 3.6.1.1]
- ppa1b (141795007): inorganic pyrophosphatase [K01507; EC 3.6.1.1]
- ppa2 (141805306): inorganic pyrophosphatase [K01507; EC 3.6.1.1]
- atp5pb (141799392): F-type H+-transporting ATPase subunit b [K02127]
- 141787647: F-type H+-transporting ATPase subunit c [K02128]
- atp5mc3a (141808254): F-type H+-transporting ATPase subunit c [K02128]
- atp5mc1 (141810141): F-type H+-transporting ATPase subunit c [K02128]
- atp5mf (141809310): F-type H+-transporting ATPase subunit f [K02130]
- 141790895: F-type H+-transporting ATPase subunit alpha [K02132]
- atp5f1a (141805107): F-type H+-transporting ATPase subunit alpha [K02132]
- atp5f1b (141786202): F-type H+-transporting ATPase subunit beta [K02133; EC 7.1.2.2]
- 141808784: F-type H+-transporting ATPase subunit beta [K02133; EC 7.1.2.2]
- atp5f1d (141789254): F-type H+-transporting ATPase subunit delta [K02134]
- atp5f1e (141799174): F-type H+-transporting ATPase subunit epsilon [K02135]
- atp5f1c (141810468): F-type H+-transporting ATPase subunit gamma [K02136]
- atp5po (141793514): F-type H+-transporting ATPase subunit O [K02137]
- atp5pd (141800675): F-type H+-transporting ATPase subunit d [K02138]
- atp5mg (141791881): F-type H+-transporting ATPase subunit g [K02140]
- 141804065: F-type H+-transporting ATPase subunit g [K02140]
- atp6v1h (141804758): V-type H+-transporting ATPase subunit H [K02144]
- 141792088: V-type H+-transporting ATPase subunit A [K02145; EC 7.1.2.2]
- atp6v1ab (141807555): V-type H+-transporting ATPase subunit A [K02145; EC 7.1.2.2]
- 141787309: V-type proton ATPase subunit d 1 [K02146]
- atp6v1b2a (141795623): V-type H+-transporting ATPase subunit B [K02147]
- atp6v1b2b (141805261): V-type H+-transporting ATPase subunit B [K02147]
- atp6v1d (141802009): V-type H+-transporting ATPase subunit D [K02149]
- atp6v1e1a (141796962): V-type H+-transporting ATPase subunit E [K02150]
- atp6v1e1b (141810556): V-type H+-transporting ATPase subunit E [K02150]
- atp6v1f (141810581): V-type H+-transporting ATPase subunit F [K02151]
- atp6v1g1 (141805393): V-type H+-transporting ATPase subunit G [K02152]
- atp6v0e1 (141793768): V-type H+-transporting ATPase subunit e [K02153]
- atp6v0e2 (141805380): V-type H+-transporting ATPase subunit e [K02153]
- 141785637: V-type H+-transporting ATPase subunit a [K02154]
- atp6v0a2b (141791000): V-type H+-transporting ATPase subunit a [K02154]
- tcirg1b (141793425): V-type H+-transporting ATPase subunit a [K02154]
- atp6v0a2a (141805372): V-type H+-transporting ATPase subunit a [K02154]
- atp6v0a1a (141809335): V-type H+-transporting ATPase subunit a [K02154]
- atp6v0cb (141785198): V-type H+-transporting ATPase 16kDa proteolipid subunit [K02155]
- atp6v0ca (141810235): V-type H+-transporting ATPase 16kDa proteolipid subunit [K02155]
- cox10 (141784725): heme o synthase [K02257; EC 2.5.1.141]
- cox11 (141784909): cytochrome c oxidase assembly protein subunit 11 [K02258]
- cox17 (141808477): cytochrome c oxidase assembly protein subunit 17 [K02260]
- cox4i1 (141787758): cytochrome c oxidase subunit 4 [K02263]
- cox5ab (141788339): cytochrome c oxidase subunit 5a [K02264]
- 141796584: cytochrome c oxidase subunit 5a [K02264]
- 141805453: cytochrome c oxidase subunit 5B, mitochondrial-like [K02265]
- cox6a1 (141790621): cytochrome c oxidase subunit 6a [K02266]
- cox6a2 (141809167): cytochrome c oxidase subunit 6a [K02266]
- cox6b1 (141785316): cytochrome c oxidase subunit 6b [K02267]
- cox6b2 (141801336): cytochrome c oxidase subunit 6b [K02267]
- 141803051: cytochrome c oxidase subunit 6b [K02267]
- cox6c (141792234): cytochrome c oxidase subunit 6c [K02268]
- cox7a1 (141798221): cytochrome c oxidase subunit 7A1, mitochondrial [K02270]
- cox7b (141791914): cytochrome c oxidase subunit 7b [K02271]
- cox8b (141796620): cytochrome c oxidase subunit 8 [K02273]
- 141806372: cytochrome c oxidase subunit 8 [K02273]
- atp6v0b (141804801): V-type H+-transporting ATPase 21kDa proteolipid subunit [K03661]
- atp6ap1b (141799317): V-type H+-transporting ATPase S1 subunit [K03662]
- atp6ap1a (141800021): V-type H+-transporting ATPase S1 subunit [K03662]
- ndufs4 (141790665): NADH dehydrogenase (ubiquinone) Fe-S protein 4 [K03937]
- ndufs5 (141803186): NADH dehydrogenase (ubiquinone) Fe-S protein 5 [K03938]
- ndufs6 (141803578): NADH dehydrogenase (ubiquinone) Fe-S protein 6 [K03939]
- ndufa1 (141793194): NADH dehydrogenase (ubiquinone) 1 alpha subcomplex subunit 1 [K03945]
- ndufa2 (141792006): NADH dehydrogenase (ubiquinone) 1 alpha subcomplex subunit 2 [K03946]
- ndufa3 (141800325): NADH dehydrogenase (ubiquinone) 1 alpha subcomplex subunit 3 [K03947]
- coxfa4b (141785190): NADH dehydrogenase (ubiquinone) 1 alpha subcomplex subunit 4 [K03948]
- coxfa4l2 (141794919): NADH dehydrogenase (ubiquinone) 1 alpha subcomplex subunit 4 [K03948]
- ndufa4l2a (141799422): NADH dehydrogenase (ubiquinone) 1 alpha subcomplex subunit 4 [K03948]
- coxfa4a (141809572): NADH dehydrogenase (ubiquinone) 1 alpha subcomplex subunit 4 [K03948]
- ndufa5 (141810856): NADH dehydrogenase (ubiquinone) 1 alpha subcomplex subunit 5 [K03949]
- ndufa6 (141809171): NADH dehydrogenase (ubiquinone) 1 alpha subcomplex subunit 6 [K03950]
- ndufa7 (141789169): NADH dehydrogenase (ubiquinone) 1 alpha subcomplex subunit 7 [K03951]
- ndufa8 (141805530): NADH dehydrogenase (ubiquinone) 1 alpha subcomplex subunit 8 [K03952]
- ndufa9a (141797022): NADH dehydrogenase (ubiquinone) 1 alpha subcomplex subunit 9 [K03953]
- ndufa10 (141808288): NADH dehydrogenase (ubiquinone) 1 alpha subcomplex subunit 10 [K03954]
- ndufab1b (141809776): NADH dehydrogenase (ubiquinone) 1 alpha/beta subcomplex 1, acyl-carrier protein [K03955]
- ndufa11 (141789306): NADH dehydrogenase (ubiquinone) 1 alpha subcomplex subunit 11 [K03956]
- ndufb2 (141810443): NADH dehydrogenase (ubiquinone) 1 beta subcomplex subunit 2 [K03958]
- ndufb3 (141804831): NADH dehydrogenase (ubiquinone) 1 beta subcomplex subunit 3 [K03959]
- ndufb4 (141807553): NADH dehydrogenase (ubiquinone) 1 beta subcomplex subunit 4 [K03960]
- ndufb5 (141789128): NADH dehydrogenase (ubiquinone) 1 beta subcomplex subunit 5 [K03961]
- ndufb7 (141804133): NADH dehydrogenase (ubiquinone) 1 beta subcomplex subunit 7 [K03963]
- ndufb8 (141785254): NADH dehydrogenase (ubiquinone) 1 beta subcomplex subunit 8 [K03964]
- ndufb10 (141809091): NADH dehydrogenase (ubiquinone) 1 beta subcomplex subunit 10 [K03966]
- ndufc1 (141793731): NADH dehydrogenase (ubiquinone) 1 subunit C1 [K03967]
- ndufc2 (141798044): NADH dehydrogenase (ubiquinone) 1 subunit C2 [K03968]
- 141808621: cytochrome c-b [K08738]
- ndufb11 (141799479): NADH dehydrogenase (ubiquinone) 1 beta subcomplex subunit 11 [K11351]
- ndufa12 (141810749): NADH dehydrogenase (ubiquinone) 1 alpha subcomplex subunit 12 [K11352]
- ndufa13 (141804099): NADH dehydrogenase (ubiquinone) 1 alpha subcomplex subunit 13 [K11353]

[Modules complete in this genome]
- NADH dehydrogenase (ubiquinone) Fe-S protein/flavoprotein complex, mitochondria (M00143)
- NADH dehydrogenase (ubiquinone) 1 alpha subcomplex (M00146)
- Succinate dehydrogenase (ubiquinone) (M00148)
- V-type ATPase, eukaryotes (M00160)
